A KEGG organism pathway
Organism: Gracilinanus agilis (agile gracile opossum) (Eukaryotes > Animals > Mammals > Didelphimorphia)
Projected from a reference pathway through KEGG orthologs, so not all of it need apply to this organism.

[Reactions]
Ammonia => Carbamoyl phosphate. 2 ATP + Ammonia + CO2 + H2O <=> 2 ADP + Orthophosphate + Carbamoyl phosphate (R00149, EC 6.3.4.16). Catalysed by carbamoyl-phosphate synthase (ammonia): CPS1 (123242723).
Ammonia => L-Glutamine. ATP + L-Glutamate + Ammonia <=> ADP + Orthophosphate + L-Glutamine (R00253, EC 6.3.1.2). Catalysed by glutamine synthetase: 123235026, GLUL (123247228).
L-Glutamate <=> Ammonia. L-Glutamate + NAD+ + H2O <=> 2-Oxoglutarate + Ammonia + NADH + H+ (R00243, EC 1.4.1.3). Catalysed by glutamate dehydrogenase (NAD(P)+): GLUD1 (123238260), 123255579.
L-Glutamate <=> Ammonia. L-Glutamate + NADP+ + H2O <=> 2-Oxoglutarate + Ammonia + NADPH + H+ (R00248, EC 1.4.1.3). Catalysed by glutamate dehydrogenase (NAD(P)+): GLUD1, 123255579.
CO2 => HCO3-. HCO3- + H+ <=> CO2 + H2O (R10092, EC 4.2.1.1). Catalysed by carbonic anhydrase: CA9 (123231069), CA3 (123231641), CA12 (123234187), CA7 (123234662), CA5A (123236773), CA8 (123238926), CA5B (123242537), CA14 (123247265), 123252893, CA1 (123253092), 123253111, 123254346; carbonic anhydrase 2: 123231640, 123242877, 123249967; carbonic anhydrase 4: CA4 (123244099), 123246648.

The pathway described above: Nitrogen metabolism - Gracilinanus agilis (agile gracile opossum)
KEGG pathway gas00910
Class: Metabolism > Energy metabolism
